Sulfur metabolism - Dickeya solani IPO 2222
KEGG pathway dso00920
Organism: Dickeya solani IPO 2222 (Prokaryotes > Bacteria > Enterobacteria > Dickeya)
The steps and any description are KEGG's general ones. This genome's genes are matched to them by orthology.
Class: Metabolism > Energy metabolism

Assimilatory sulfate reduction, sulfate => H2S (module M00176, complete in this genome):
1) Sulfate <=> Adenylyl sulfate. ATP + Sulfate <=> Diphosphate + Adenylyl sulfate (R00529, EC 2.7.7.4). Catalysed by sulfate adenylyltransferase subunit 1: cysN (A4U42_04485); sulfate adenylyltransferase subunit 2: A4U42_04490.
2) Adenylyl sulfate => 3'-Phosphoadenylyl sulfate. ATP + Adenylyl sulfate <=> ADP + 3'-Phosphoadenylyl sulfate (R00509, EC 2.7.1.25). Catalysed by adenylylsulfate kinase: A4U42_04480.
3) 3'-Phosphoadenylyl sulfate => Sulfite. Thioredoxin + 3'-Phosphoadenylyl sulfate <=> Thioredoxin disulfide + Sulfite + Adenosine 3',5'-bisphosphate (R02021, EC 1.8.4.8). Catalysed by phosphoadenosine phosphosulfate reductase: A4U42_04500.
4) Sulfite <=> Hydrogen sulfide. Hydrogen sulfide + 3 NADP+ + 3 H2O <=> Sulfite + 3 NADPH + 3 H+ (R00858, EC 1.8.1.2). Catalysed by sulfite reductase (NADPH) flavoprotein alpha-component: cysJ (A4U42_04510); sulfite reductase (NADPH) hemoprotein beta-component: A4U42_04505.

Cysteine biosynthesis, serine => cysteine (module M00021, complete in this genome):
1) L-Serine => O-Acetyl-L-serine. L-Serine + Acetyl-CoA <=> O-Acetyl-L-serine + CoA (R00586, EC 2.3.1.30). Catalysed by serine O-acetyltransferase: cysE (A4U42_09985).
2) O-Acetyl-L-serine + Hydrogen sulfide => L-Cysteine. O-Acetyl-L-serine + Hydrogen sulfide <=> L-Cysteine + Acetate (R00897, EC 2.5.1.47). Catalysed by cysteine synthase: A4U42_13320, A4U42_14570.

Further reactions:
3'-Phosphoadenylyl sulfate => Adenylyl sulfate. 3'-Phosphoadenylyl sulfate + H2O <=> Adenylyl sulfate + Orthophosphate (R00508, EC 3.1.3.7). Catalysed by 3'(2'), 5'-bisphosphate nucleotidase: A4U42_04725.
O-Succinyl-L-homoserine + Hydrogen sulfide => Succinate + L-Homocysteine. O-Succinyl-L-homoserine + Hydrogen sulfide <=> L-Homocysteine + Succinate (R01288, EC 2.5.1.48). Catalysed by cystathionine gamma-synthase: A4U42_07855.
Thiosulfate => Sulfite. Thiosulfate + Cyanide ion <=> Sulfite + Thiocyanate (R01931, EC 2.8.1.1). Catalysed by thiosulfate/3-mercaptopyruvate sulfurtransferase: A4U42_03135; thiosulfate sulfurtransferase: A4U42_07300.
L-Homoserine => O-Succinyl-L-homoserine. Succinyl-CoA + L-Homoserine <=> CoA + O-Succinyl-L-homoserine (R01777, EC 2.3.1.46). Catalysed by homoserine O-acetyltransferase/O-succinyltransferase: A4U42_11105; homoserine O-succinyltransferase/O-acetyltransferase: A4U42_06610.
Alkanesulfonate => Sulfite. Alkanesulfonate + Reduced FMN + Oxygen <=> Aldehyde + FMN + Sulfite + H2O (R07210, EC 1.14.14.5). Catalysed by FMN reductase: A4U42_00715; alkanesulfonate monooxygenase: A4U42_00725.
Methanesulfonic acid => Sulfite. Methanesulfonic acid + Reduced FMN + Oxygen <=> FMN + Sulfite + H2O + Formaldehyde (R10206, EC 1.14.14.34, 1.14.14.5). Catalysed by FMN reductase: A4U42_00715; alkanesulfonate monooxygenase: A4U42_00725.

Other genes on the map:
A4U42_03485: sulfate transporter subunit [K23163]
A4U42_03480: sulfate ABC transporter permease subunit CysT [K02046]
A4U42_03475: sulfate ABC transporter permease subunit CysW [K02047]
A4U42_03470: sulfate ABC transporter ATP-binding protein [K02045; EC 7.3.2.3]
A4U42_00720: sulfonate ABC transporter substrate-binding protein [K15553]
A4U42_16635: sulfonate ABC transporter substrate-binding protein [K15553]
A4U42_16950: nitrate ABC transporter substrate-binding protein [K15553]
A4U42_17030: alkanesulfonate-binding protein [K15553]
ssuC (A4U42_00730): alkanesulfonate transporter permease subunit [K15554]
A4U42_16625: ABC transporter permease [K15554]
A4U42_16930: ABC transporter permease [K15554]
A4U42_17025: ABC transporter permease [K15554]
ssuB (A4U42_00735): aliphatic sulfonate ABC transporter ATP-binding protein [K15555; EC 7.6.2.14]
A4U42_16630: sulfonate ABC transporter ATP-binding protein [K15555; EC 7.6.2.14]
A4U42_17020: ABC transporter ATP-binding protein [K15555; EC 7.6.2.14]

Modules complete in this genome:
Cysteine biosynthesis, serine => cysteine (M00021)
Assimilatory sulfate reduction, sulfate => H2S (M00176)
